Rap1 signaling pathway - Monodelphis domestica (gray short-tailed opossum)
KEGG pathway mdo04015
Organism: Monodelphis domestica (gray short-tailed opossum) (Eukaryotes > Animals > Mammals > Didelphimorphia)
Projected from a reference pathway through KEGG orthologs, so not all of it need apply to this organism.
Class: Environmental Information Processing > Signal transduction

Rap1 is a small GTPase that controls diverse processes, such as cell adhesion, cell-cell junction formation and cell polarity. Like all G proteins, Rap1 cycles between an inactive GDP-bound and an active GTP-bound conformation. A variety of extracellular signals control this cycle through the regulation of several unique guanine nucleotide exchange factors (GEFs) and GTPase activating proteins (GAPs). Rap1 plays a dominant role in the control of cell-cell and cell-matrix interactions by regulating the function of integrins and other adhesion molecules in various cell types. Rap1 also regulates MAP kinase (MAPK) activity in a manner highly dependent on the context of cell types.

[Interactions and regulation (reference wiring, genes placed by orthology)]
* Calcium cation binds CALM3 group (CALM3, CALM1, CALM2, CALML4, 100015722 [CALM], 100022649 [CALM]).
* CALM3 group activates ADCY1 group (ADCY1, ADCY2, ADCY3, ADCY4, ADCY5, ADCY7, ADCY8, ADCY9).
* ADCY1 group activates 3',5'-Cyclic AMP.
* 3',5'-Cyclic AMP activates RAPGEF4.
* RAPGEF4 activates RAP1A/RAP1B.
* MRAS inhibits RAPGEF5.
* RAPGEF5 activates RAP1A/RAP1B.
* GDP binds RAP1A/RAP1B.
* DOCK4 activates RAP1A/RAP1B.
* F2R group (F2R, P2RY1, LPAR1, LPAR2, LPAR3, LPAR4, LPAR5, ADORA2A, ADORA2B, 100015541 [F2RL3], 100015642 [F2RL3], 103103209 [LPAR1]) activates GNAS/100029582 [GNAS] and GNAQ.
* GNAQ activates PLCB4.
* PLCB4 activates Diacylglycerol and Calcium cation.
* GNAS/100029582 [GNAS] activates ADCY1 group.
* GTP binds RAP1A/RAP1B.

[Genes]
* RAP1A (100033128): RAP1A, member of RAS oncogene family [K04353]
* RAP1B (100014092): RAP1B, member of RAS oncogene family [K07836]
* MRAS (100017121): muscle RAS oncogene homolog [K07831]
* RAPGEF5 (100016990): Rap guanine nucleotide exchange factor 5 [K08019]
* DOCK4 (100012058): dedicator of cytokinesis 4 [K17697]
* GRIN1 (100023485): glutamate ionotropic receptor NMDA type subunit 1 [K05208]
* GRIN2A (100018255): glutamate ionotropic receptor NMDA type subunit 2A [K05209]
* GRIN2B (100017355): glutamate ionotropic receptor NMDA type subunit 2B [K05210]
* CALM3 (100021688): calmodulin 3 [K02183]
* CALM1 (100018191): calmodulin 1 [K02183]
* CALM2 (100032171): calmodulin 2 [K02183]
* CALML4 (100025795): calmodulin like 4 [K02183]
* 100015722: calmodulin-alpha-like [K02183]
* 100022649: calmodulin-alpha-like [K02183]
* F2R (100010071): coagulation factor II thrombin receptor [K03914]
* 100015541: proteinase-activated receptor 4-like [K04236]
* 100015642: proteinase-activated receptor 4-like [K04236]
* P2RY1 (100020509): purinergic receptor P2Y1 [K04270]
* LPAR1 (100016607): lysophosphatidic acid receptor 1 [K04289]
* 103103209: lysophosphatidic acid receptor 1-A-like [K04289]
* LPAR2 (100014105): lysophosphatidic acid receptor 2 [K04291]
* LPAR3 (100012415): lysophosphatidic acid receptor 3 [K04294]
* LPAR4 (100020275): lysophosphatidic acid receptor 4 [K04275]
* LPAR5 (100015472): lysophosphatidic acid receptor 5 [K08390]
* ADORA2A (100029653): adenosine A2a receptor [K04266]
* ADORA2B (100617435): adenosine A2b receptor [K04267]
* GNAS (100021523): GNAS complex locus [K04632]
* 100029582: guanine nucleotide-binding protein G(s) subunit alpha [K04632]
* ADCY1 (100030463): adenylate cyclase 1 [K08041; EC 4.6.1.1]
* ADCY2 (100013164): adenylate cyclase 2 [K08042; EC 4.6.1.1]
* ADCY3 (100025332): adenylate cyclase 3 [K08043; EC 4.6.1.1]
* ADCY4 (100030872): adenylate cyclase 4 [K08044; EC 4.6.1.1]
* ADCY5 (100019274): adenylate cyclase 5 [K08045; EC 4.6.1.1]
* ADCY7 (100013823): adenylate cyclase 7 [K08047; EC 4.6.1.1]
* ADCY8 (100026554): adenylate cyclase 8 [K08048; EC 4.6.1.1]
* ADCY9 (100013831): adenylate cyclase 9 [K08049; EC 4.6.1.1]
* RAPGEF4 (100025283): Rap guanine nucleotide exchange factor 4 [K04351]
* GNAQ (100011605): G protein subunit alpha q [K04634]
* PLCB4 (100033281): phospholipase [K05858; EC 3.1.4.11]

[Compounds on the reference map, across all species]
GDP; GTP; Calcium cation; Diacylglycerol; 3',5'-Cyclic AMP

[Related pathways]
* MAPK signaling pathway; Ras signaling pathway; Calcium signaling pathway; PI3K-Akt signaling pathway; Focal adhesion; Adherens junction; T cell receptor signaling pathway; Regulation of actin cytoskeleton
